One subsystem of KBase model GCF_000017165.1, a genome-scale metabolic model of Methanococcus vannielii SB: 9 reactions and 4 genes.
The model file names no subsystems; reactions are grouped by the subsystem or pathway that their identifiers have in BiGG, VMH, KEGG or MetaCyc, so a group may be only a fragment of its pathway.

reaction | equation | compartment | EC | gene rule | PMID
D-ribulose 5-phosphate formate-lyase (L-3,4-dihydroxybutan-2-one 4-phosphate-forming) | D-Ribulose5-phosphate => Formate + H+ + 3-4-dihydroxy-2-butanone4-phosphate | cytosol | 4.1.99.12 | ribB [MEVAN_RS06100] | -
5-amino-6-(D-ribitylamino)uracil butanedionetransferase | 4--1-D-Ribitylamino-5-aminouracil + 3-4-dihydroxy-2-butanone4-phosphate <=> 2 H2O + Phosphate + H+ + 6-7-Dimethyl-8--1-D-ribityllumazine | cytosol | 2.5.1.78 | ribH [MEVAN_RS05440] | -
6,7-Dimethyl-8-(1-D-ribityl)lumazine:6,7-dimethyl-8-(1-D-ribityl)lumazine 2,3-butanediyltransferase | H+ + 2 6-7-Dimethyl-8--1-D-ribityllumazine => Riboflavin + 4--1-D-Ribitylamino-5-aminouracil | cytosol | 2.5.1.9 | ribC [MEVAN_RS06090] | -
ATP:riboflavin 5'-phosphotransferase | ATP + Riboflavin => ADP + FMN + H+ | cytosol | 2.7.1.26 | - | -
FAD nucleotidohydrolase | AMP + FMN + 2 H+ => H2O + FAD | cytosol | 3.6.1.18, 3.6.1.9 | - | -
5-amino-6-(5-phosphoribitylamino)uracil:NADP+ 1'-oxidoreductase | NADP + 5-Amino-6--5-phosphoribitylaminouracil <=> NADPH + H+ + 5-Amino-6--5-phosphoribosylaminouracil | cytosol | 1.1.1.193 | MEVAN_RS03380 | -
GTP 7,8-8,9-dihydrolase (diphosphate-forming) | 3 H2O + GTP => PPi + Formate + 3 H+ + 2,5-Diamino-6-(5'-phosphoribosylamino)-4-pyrimidineone | cytosol | 3.5.4.25 | - | -
2,5-Diamino-6-hydroxy-4-(5-phosphoribosylamino)-pyrimidine 2-aminohydrolase | H2O + H+ + 2,5-Diamino-6-(5'-phosphoribosylamino)-4-pyrimidineone => NH3 + 5-Amino-6--5-phosphoribosylaminouracil | cytosol | 3.5.4.26 | MEVAN_RS03380 | -
pyrimidine phosphatase | H2O + 5-Amino-6--5-phosphoribitylaminouracil => Phosphate + 4--1-D-Ribitylamino-5-aminouracil | cytosol | 3.1.3.-, 3.1.3.104 | - | -

Subsystem: Riboflavin metabolism